# Bacillus sp. LUNF1

Carbohydrate-active enzymes of this genome, by CAZy family (locus or protein name [GenBank protein]).
Taxonomy ID: 2709781
Lineage: cellular organisms; Bacteria; Bacillati; Bacillota; Bacilli; Caryophanales; Bacillaceae; Bacillus; unclassified Bacillus (in: firmicutes)
Glycoside Hydrolases (GH) in 40 proteins; GlycosylTransferases (GT) in 41 proteins; Polysaccharide Lyases (PL) in 3 proteins; Carbohydrate Esterases (CE) in 8 proteins; Auxiliary Activitys (AA) in 1 proteins; Carbohydrate-Binding Modules (CBM) in 18 proteins

GH1
  G4O42_09740 [QID50400.1]
  G4O42_01805 (fragment) [QID48929.1]
  G4O42_06015 (LacG) [QID49686.1]
  G4O42_18545 [QID52031.1]
GH3
  G4O42_01065 [QID48798.1]
GH4
  G4O42_04095 [QID49340.1]
  G4O42_14200 [QID51228.1]
  G4O42_18475 [QID52017.1]
GH5+CBM3
  G4O42_09115 [QID50280.1]
GH11
  G4O42_17535 (XynA) [QID51838.1]
GH13
  G4O42_01560 [QID48883.1]
  G4O42_03890 (TreC) [QID49301.1]
  G4O42_14740 [QID51306.1]
  G4O42_16550 [QID51646.1]
GH16
  G4O42_18720 [QID52064.1]
GH23
  G4O42_09490 [QID50352.1]
  G4O42_05740 [QID49636.1]
GH26
  G4O42_18560 [QID52033.1]
GH30
  G4O42_09735 [QID50399.1]
  G4O42_09135 [QID50284.1]
GH32
  G4O42_18250 [QID51975.1]
  G4O42_16525 [QID51641.1]
  G4O42_19425 [QID52184.1]
GH43
  G4O42_13505 [QID51101.1]
  G4O42_18805 [QID52076.1]
GH43+CBM6
  G4O42_09140 [QID50285.1]
GH43+CBM91
  G4O42_08765 [QID50217.1]
GH46
  G4O42_15455 [QID51443.1]
GH51
  G4O42_13460 [QID51093.1]
  G4O42_13355 [QID51074.1]
GH53
  G4O42_05985 [QID49681.1]
GH65
  G4O42_16555 [QID51647.1]
GH68
  G4O42_19420 [QID52183.1]
GH73
  G4O42_17105 [QID51755.1]
  G4O42_14655 [QID51292.1]
GH126
  G4O42_02245 [QID49012.1]
GH171
  G4O42_01060 [QID48797.1]
GT1
  G4O42_09645 [QID50381.1]
  G4O42_02995 [QID49138.1]
  G4O42_06080 [QID49699.1]
GT2
  G4O42_09855 [QID50419.1]
  G4O42_06590 [QID49796.1]
  G4O42_06460 [QID49772.1]
  G4O42_02260 [QID49015.1]
  G4O42_04260 [QID49371.1]
  G4O42_03680 [QID49260.1]
  G4O42_03715 [QID49267.1]
  G4O42_17085 [QID51751.1]
  G4O42_18220 [QID51970.1]
  G4O42_17005 [QID51735.1]
  G4O42_17130 [QID51760.1]
  G4O42_16415 [QID51623.1]
  G4O42_16430 [QID51626.1]
  G4O42_18190 [QID51964.1]
  G4O42_16405 [QID51621.1]
GT4
  G4O42_10370 (BshA) [QID50515.1]
  G4O42_16435 [QID51627.1]
  G4O42_17025 [QID51739.1]
  G4O42_16425 [QID51625.1]
  G4O42_19350 [QID52171.1]
  G4O42_19365 [QID52174.1]
  G4O42_17000 [QID51734.1]
GT8
  G4O42_18430 [QID52009.1]
GT26
  G4O42_17095 [QID51753.1]
GT28
  G4O42_07610 (MurG) [QID49992.1]
  G4O42_10075 [QID50459.1]
GT51
  G4O42_10300 [QID50501.1]
  G4O42_05110 [QID49514.1]
  G4O42_14860 [QID51329.1]
  G4O42_17930 [QID51915.1]
GT119
  G4O42_18285 [QID51982.1]
  G4O42_07605 (SpovE) [QID49991.1]
  G4O42_17490 (FtsW) [QID51830.1]
  G4O42_07425 [QID49956.1]
GT122
  G4O42_16420 [QID51624.1]
GTnc
  G4O42_03685 [QID49261.1]
  G4O42_03675 [QID49259.1]
  G4O42_18160 [QID51958.1]
PL1
  G4O42_03765 [QID49277.1]
  G4O42_18740 [QID52066.1]
PL9
  G4O42_16850 [QID51704.1]
CE4
  G4O42_08340 [QID50136.1]
  G4O42_12090 [QID50842.1]
  G4O42_04875 [QID49469.1]
  G4O42_00945 (PdaB) [QID48787.1]
  G4O42_03995 (PdaA) [QID49321.1]
CE7
  G4O42_01720 [QID48913.1]
CE9
  G4O42_16745 (NagA) [QID51684.1]
CE14
  G4O42_10375 (Bshb1) [QID50516.1]
AA10
  G4O42_08855 [QID50232.1]
CBM34+GH13
  G4O42_16580 [QID51652.1]
CBM50
  G4O42_12785 [QID50968.1]
  G4O42_10645 [QID50568.1]
  G4O42_13055 [QID51016.1]
  G4O42_12645 (SafA) [QID50941.1]
  G4O42_06420 [QID49764.1]
  G4O42_06355 [QID49752.1]
  G4O42_06225 [QID49728.1]
  G4O42_06995 [QID52276.1]
CBM50+CBM50
  G4O42_09520 [QID50357.1]
  G4O42_04770 [QID49448.1]
CBM50+CBM50+CBM50+CBM50
  G4O42_09640 [QID50380.1]
CBM50+CBM50+CBM50+CBM50+CBM50
  G4O42_04745 [QID49443.1]
CBM50+CBM50+GH18
  G4O42_06635 [QID49805.1]
  G4O42_00115 [QID52231.1]